Selenocysteinyl-tRNA(Sec) biosynthesis in Comamonas antarctica

Class: Aminoacyl-tRNA biosynthesis. Proteins placed by automatic annotation (unreviewed entries).

Sub-pathway: L-seryl-tRNA(Sec) from L-serine and tRNA(Sec)
Step 1 of 1: serine--tRNA ligase (EC 6.1.1.11). Genes: serS (HUK68_03880, A0A6N1WY17)
  tRNA(Sec) + L-serine + ATP = L-seryl-tRNA(Sec) + AMP + diphosphate + H(+) [RHEA:42580]
  tRNA(Ser) + L-serine + ATP = L-seryl-tRNA(Ser) + AMP + diphosphate + H(+) [RHEA:12292]

Sub-pathway: selenocysteinyl-tRNA(Sec) from L-seryl-tRNA(Sec) (bacterial route)
Step 1 of 1: L-seryl-tRNA(Sec) selenium transferase (EC 2.9.1.1). Genes: selA (HUK68_08515, A0A6N1X561)
  L-seryl-tRNA(Sec) + selenophosphate + H(+) = L-selenocysteinyl-tRNA(Sec) + phosphate [RHEA:22728]
